Organism: Diplodia corticola. Proteins placed by automatic annotation (unreviewed entries).

Sub-pathway: prephenate from chorismate
Step 1 of 1: chorismate mutase (EC 5.4.99.5). Genes: BKCO1_1000155 (A0A1J9RJJ6)
  chorismate = prephenate [RHEA:13897]

Pathway: prephenate biosynthesis (metabolic intermediate biosynthesis) in Diplodia corticola.
